Pyrimidine metabolism in Streptomyces catenulae NRRL B 2342
Subsystem of EMBL GEMs Streptomyces catenulae NRRL B 2342, a genome-scale metabolic model of Streptomyces catenulae NRRL B 2342. It holds 6 reactions and 5 genes.
The model file names no subsystems; reactions are grouped by the subsystem or pathway that their identifiers have in BiGG, VMH, KEGG or MetaCyc, so a group may be only a fragment of its pathway.

1. DCMP deaminase, EC 3.5.4.12
   DCMP + H+ + H2O <-> DUMP + Ammonium  (cytosol)
   Genes: WP_030281214.1

2. Thymidylate synthase (FAD dependent), EC 2.1.1.148
   DUMP + H+ + 5,10-Methylenetetrahydrofolate + NADPH -> DTMP + NADP+ + 5,6,7,8-Tetrahydrofolate  (cytosol)
   Genes: WP_030288099.1

3. DCTP deaminase, EC 3.5.4.13
   CTP + H+ + H2O -> Ammonium + UTP  (cytosol)
   Genes: WP_030284504.1

4. Nucleoside-triphosphatase (UTP), EC 3.6.1.5
   H2O + UTP -> H+ + Phosphate + UDP  (cytosol)
   Genes: WP_030285441.1

5. ITP:cytidine 5'-phosphotransferase, EC 2.7.1.48
   Cytidine + ITP -> CMP + H+ + IDP  (cytosol)
   Genes: WP_030286740.1

6. Uridine kinase (ITP:Uridine), EC 2.7.1.48
   ITP + Uridine -> H+ + IDP + UMP  (cytosol)
   Genes: WP_030286740.1

Genes: WP_030281214.1, WP_030284504.1, WP_030286740.1, WP_030285441.1, WP_030288099.1